# Protein biosynthesis > ribosome biogenesis > large ribosomal subunit (LSU) > LSU proteome > component RPL8

Organism: Sequoiadendron giganteum
Source: MapMan bin assignment (PLAZA 5.0)

Genes assigned to this bin (2):
- SEGI_08571
- SEGI_14610

Identifier: 17.1.2.1.7
Parent bin: Protein biosynthesis > ribosome biogenesis > large ribosomal subunit (LSU) > LSU proteome
